Organism: Medicago truncatula
Source: MtruncatulaCyc table of 20230103 (computationally predicted pathway/genome database)

Reactions in order:
1. GMP + H2O => guanosine + phosphate (EC 3.1.3.5)
   enzyme: 5'-nucleotidase, encoded by MtrunA17_Chr5g0437011, MtrunA17_Chr5g0394461, MtrunA17_Chr5g0394441, MtrunA17_Chr5g0394431, MtrunA17_Chr4g0073391, MtrunA17_Chr4g0069341, MtrunA17_Chr3g0141581, MtrunA17_Chr2g0330031, MtrunA17_Chr1g0205501, MtrunA17_Chr1g0196961, MtrunA17_Chr1g0155151
2. guanosine + H2O => D-ribofuranose + guanine (EC 3.2.2.1)
   no enzyme is linked to this step in the database
3. H+ + H2O + guanine => xanthine + ammonium (EC 3.5.4.3)
   enzyme: guanine deaminase, encoded by MtrunA17_Chr1g0190971, MtrunA17_Chr1g0190991, MtrunA17_Chr1g0191001, MtrunA17_Chr2g0302351, MtrunA17_Chr4g0069501
4. xanthine + NAD+ + H2O <=> urate + NADH + H+ (EC 1.17.1.4)
   enzyme: xanthine:NAD+ oxidoreductase, encoded by MtrunA17_Chr2g0328851
5. H+ + H2O + guanosine => ammonium + xanthosine (EC 3.5.4.15)
   no enzyme is linked to this step in the database
   follows step 1
6. xanthosine + H2O => D-ribofuranose + xanthine (EC 3.2.2.1)
   no enzyme is linked to this step in the database
7. H+ + AMP + H2O => IMP + ammonium (EC 3.5.4.17, 3.5.4.6)
   enzyme: AMP deaminase, encoded by MtrunA17_Chr4g0007011, MtrunA17_Chr7g0242731, MtrunA17_Chr8g0362821, MtrunA17_Chr8g0363391, MtrunA17_Chr8g0363461, MtrunA17_Chr8g0363471, MtrunA17_Chr8g0363481, MtrunA17_Chr8g0363561, MtrunA17_Chr8g0363571
8. IMP + H2O + NAD+ <=> XMP + NADH + H+ (EC 1.1.1.205)
   enzyme: inosine 5'-monophosphate dehydrogenase, encoded by MtrunA17_Chr7g0253221
9. XMP + H2O => xanthosine + phosphate (EC 3.1.3.5)
   enzyme: 5'-nucleotidase, encoded by MtrunA17_Chr5g0437011, MtrunA17_Chr5g0394461, MtrunA17_Chr5g0394441, MtrunA17_Chr5g0394431, MtrunA17_Chr4g0073391, MtrunA17_Chr4g0069341, MtrunA17_Chr3g0141581, MtrunA17_Chr2g0330031, MtrunA17_Chr1g0205501, MtrunA17_Chr1g0196961, MtrunA17_Chr1g0155151
10. IMP + H2O => inosine + phosphate (EC 3.1.3.99, 3.1.3.5)
   enzyme: IMP-specific 5'-nucleotidase, encoded by MtrunA17_Chr5g0437011, MtrunA17_Chr5g0394461, MtrunA17_Chr5g0394441, MtrunA17_Chr5g0394431, MtrunA17_Chr4g0073391, MtrunA17_Chr4g0069341, MtrunA17_Chr3g0141581, MtrunA17_Chr2g0330031, MtrunA17_Chr1g0205501, MtrunA17_Chr1g0196961, MtrunA17_Chr1g0155151
   follows step 7
11. inosine + H2O => D-ribofuranose + hypoxanthine (EC 3.2.2.2)
   enzyme: inosine nucleosidase, encoded by MtrunA17_Chr1g0165351, MtrunA17_Chr1g0165361, MtrunA17_Chr2g0286751, MtrunA17_Chr2g0286761, MtrunA17_Chr2g0286771, MtrunA17_Chr4g0066541, MtrunA17_Chr4g0066571, MtrunA17_Chr7g0266081
12. hypoxanthine + NAD+ + H2O => xanthine + NADH + H+ (EC 1.17.1.4)
   enzyme: hypoxanthine hydroxylase, encoded by MtrunA17_Chr2g0328851

Genes (35): MtrunA17_Chr5g0437011, MtrunA17_Chr5g0394461, MtrunA17_Chr5g0394441, MtrunA17_Chr5g0394431, MtrunA17_Chr4g0073391, MtrunA17_Chr4g0069341, MtrunA17_Chr3g0141581, MtrunA17_Chr2g0330031, MtrunA17_Chr1g0205501, MtrunA17_Chr1g0196961, MtrunA17_Chr1g0155151, MtrunA17_Chr1g0190971, MtrunA17_Chr1g0190991, MtrunA17_Chr1g0191001, MtrunA17_Chr2g0302351, MtrunA17_Chr4g0069501, MtrunA17_Chr2g0328851, MtrunA17_Chr4g0007011, MtrunA17_Chr7g0242731, MtrunA17_Chr8g0362821, MtrunA17_Chr8g0363391, MtrunA17_Chr8g0363461, MtrunA17_Chr8g0363471, MtrunA17_Chr8g0363481, MtrunA17_Chr8g0363561, MtrunA17_Chr8g0363571, MtrunA17_Chr7g0253221, MtrunA17_Chr1g0165351, MtrunA17_Chr1g0165361, MtrunA17_Chr2g0286751, MtrunA17_Chr2g0286761, MtrunA17_Chr2g0286771, MtrunA17_Chr4g0066541, MtrunA17_Chr4g0066571, MtrunA17_Chr7g0266081

This is the pathway purine nucleotides degradation I (plants)

Identifier: PWY-5044
Synonyms: purine nucleotide catabolism (aerobic)
Pathway class: Purine Nucleotide Degradation
Sub-pathways: superpathway of guanosine nucleotides degradation (plants); adenosine nucleotides degradation I
Linked pathways: urate -> urate conversion to allantoin I
Evidence in the reference record: curator inference

Summary (from the reference record of this pathway):
In most plants, purine nucleotides are completely degraded to CO2 and ammonia via the ureides (S)-(+)-allantoin and allantoate. This degradation proceeds via the intermediates xanthine and urate. The initial step of AMP degradation is the conversion of AMP to IMP, which is converted to xanthine in two alternative routes, via xanthosine or hypoxanthine. The initial step of GMP degradation is the conversion of GMP to guanosine, which is also degraded to xanthine in two ways, via guanine or xanthosine. Studies in tea leaves and cultured Catharanthus roseus cells showed that guanosine deaminase activity was much higher than that of guanine deaminase. It indicates the degradation pathway of GMP via xanthosine is likely to be the major route. Xanthine is then converted to urate by xanthine dehydrogenase [PMID 14726515]. The product of this pathway, urate, is converted to to (S)-(+)-allantoin as described in urate degradation to allantoin I. The plant pathway is very similar to that found in mammals. However, mammals do not have the enzyme guanosine deaminase (EC 3.5.4.15) [PMID 14725335] (see purine nucleotides degradation II (aerobic)).
